Pathway: Selenocompound metabolism - Bacillus amyloliquefaciens XH7
KEGG pathway bxh00450
Organism: Bacillus amyloliquefaciens XH7 (Prokaryotes > Bacteria > Bacilli > Bacillus)
Derived from the reference map by orthology, which does not show that the pathway is active here.
Class: Metabolism > Metabolism of other amino acids

[Reactions]
- L-Selenocysteine => L-Alanine + Hydrogen selenide. L-Selenocysteine + Reduced acceptor <=> Hydrogen selenide + L-Alanine + Acceptor (R03599, EC 4.4.1.16). Catalysed by cysteine desulfurase / selenocysteine lyase: csd (BAXH7_03375).
- Selenate => Adenylyl selenate. ATP + Selenate <=> Diphosphate + Adenylyl selenate (R04929, EC 2.7.7.4). Catalysed by sulfate adenylyltransferase: sat (BAXH7_01903).
- L-Selenocysteine => L-Selenocystathionine. O-Phosphorylhomoserine + L-Selenocysteine <=> L-Selenocystathionine + Orthophosphate (R04944, EC 2.5.1.48). Catalysed by cystathionine gamma-synthase: yjcI (BAXH7_02376).
- L-Selenocystathionine => Selenohomocysteine. L-Selenocystathionine + H2O <=> Selenohomocysteine + Ammonia + Pyruvate (R04941, EC 4.4.1.13). Catalysed by cysteine-S-conjugate beta-lyase: yjcJ (BAXH7_02375); cysteine-S-conjugate beta-lyase: patB (BAXH7_03193).
- Selenohomocysteine => L-Selenomethionine. Selenohomocysteine + 5-Methyltetrahydropteroyltri-L-glutamate <=> L-Selenomethionine + Tetrahydropteroyltri-L-glutamate (R09365, EC 2.1.1.13, 2.1.1.14). Catalysed by 5-methyltetrahydropteroyltriglutamate--homocysteine methyltransferase: metE (BAXH7_02152); methionine synthase / methylenetetrahydrofolate reductase (NADH): yitJ (BAXH7_01074).
- L-Selenomethionine => Selenomethionyl-tRNA(Met). ATP + L-Selenomethionine + tRNA(Met) <=> AMP + Diphosphate + Selenomethionyl-tRNA(Met) (R04773, EC 6.1.1.10). Catalysed by methionyl-tRNA synthetase: metS (BAXH7_00042).
- L-Selenocysteine => L-Selenocystathionine. O-Succinyl-L-homoserine + L-Selenocysteine <=> L-Selenocystathionine + Succinate (R04946, EC 2.5.1.48). Catalysed by cystathionine gamma-synthase: yjcI.
- Selenite => Hydrogen selenide. Hydrogen selenide + 3 NADP+ + 3 H2O <=> Selenite + 3 NADPH + 5 H+ (R03596, EC 1.8.1.9). Catalysed by thioredoxin reductase (NADPH): trxB (BAXH7_03606).
- Methylselenic acid => Methaneselenol. 2 NADPH + 2 H+ + Methylselenic acid <=> 2 NADP+ + 2 H2O + Methaneselenol (R09372, EC 1.8.1.9). Catalysed by thioredoxin reductase (NADPH): trxB.
